Helicostylum pulchrum RSA 2064 v1.0 (Helpul1)
=============================================

Carbohydrate-active enzymes of this genome, by CAZy family (JGI protein ids).
Taxonomy ID: 562976
Lineage: cellular organisms; Eukaryota; Opisthokonta; Fungi; Fungi incertae sedis; Mucoromycota; Mucoromycotina; Mucoromycetes; Mucorales; Mucorineae; Mucoraceae; Helicostylum
PMID: 35996588
Glycoside Hydrolases (GH) in 111 proteins; GlycosylTransferases (GT) in 143 proteins; Polysaccharide Lyases (PL) in 4 proteins; Carbohydrate Esterases (CE) in 30 proteins; Auxiliary Activitys (AA) in 15 proteins; Carbohydrate-Binding Modules (CBM) in 38 proteins

GH3 (9): 697103; 618128; 524388; 668652; 538352; 607102; 673629; 509563; 693669
GH5 (5): 531158; 667276; 627023; 618722; 595622
GH8 (1): 648848
GH9 (4): 619755; 599997; 635397; 595190
GH13+GH133 (1): 624116
GH15 (2): 282998; 327884
GH16 (6): 567738; 515363; 527844; 595998; 629830; 619285
GH17 (3): 595367; 607285; 616216
GH18 (7): 626351; 625940; 232457; 240538; 680579; 592294; 513662
GH18+CBM19 (4): 616253; 599929; 556936; 567199
GH18+CBM5 (2): 629584; 535443
GH18+CBM5+CBM5 (1): 640429
GH20 (6): 544794; 605801; 560045; 583566; 523189; 520286
GH27 (1): 298930
GH28 (6): 640309; 642632; 517020; 613920; 556178; 559635
GH29 (2): 616451; 616551
GH31 (5): 693264; 667854; 516409; 594495; 626368
GH35 (1): 696690
GH36 (5): 587068; 139033; 600075; 520281; 599454
GH37 (5): 620969; 341790; 591520; 589342; 570763
GH38 (2): 535760; 593239
GH46 (2): 530497; 389891
GH47 (9): 619272; 292622; 598534; 565803; 609082; 636503; 629470; 629266; 605225
GH63 (1): 633669
GH72+CBM43 (1): 600055
GH81 (2): 524249; 566354
GH85 (1): 593142
GH125 (3): 515031; 620102; 601702
GH134 (1): 509038
GH152 (5): 600339; 624291; 632479; 205167; 439090
GHnc (4): 429919; 613639; 521053; 601747
GT1 (15): 629550; 653910; 646978; 513231; 546345; 604295; 616786; 603488; 629544; 603490; 657878; 617172; 629541; 541085; 550447
GT2 (30): 635987; 691744; 632391; 520959; 607030; 429079; 633611; 526951; 634360; 690436; 637337; 532651; 656530; 591549; 696599; 559178; 688286; 610940; 581962; 551177; 528374; 517463; 624454; 611858; 571347; 696670; 613733; 541278; 511461; 539341
GT3 (2): 510763; 689823
GT4 (5): 614672; 606495; 613632; 607226; 552201
GT8 (4): 509209; 166796; 665123; 218901
GT10 (1): 650008
GT15 (14): 630165; 561579; 621525; 524053; 592320; 297151; 540012; 608630; 692973; 624636; 608627; 115260; 607939; 635755
GT17 (1): 553437
GT20 (7): 526376; 584258; 218933; 633442; 366242; 571416; 549876
GT21 (1): 525120
GT22 (5): 613623; 635697; 511758; 580688; 597760
GT24 (1): 699784
GT31 (3): 603636; 603562; 514406
GT31+GT32 (1): 629523
GT33 (1): 636553
GT34 (2): 564377; 625662
GT35 (2): 522669; 552483
GT39 (9): 633012; 592509; 426782; 564386; 588226; 514801; 615757; 588591; 616520
GT41 (1): 597759
GT47 (1): 353501
GT48 (3): 588032; 625034; 515800
GT49 (9): 596718; 645883; 625051; 635209; 621464; 132099; 606069; 513576; 513138
GT50 (1): 587753
GT57 (2): 606089; 525344
GT58 (2): 523855; 636180
GT59 (1): 558653
GT62 (4): 639760; 634427; 623721; 563486
GT64 (1): 218799
GT66 (1): 617054
GT71 (4): 612634; 633023; 668921; 625908
GT76 (1): 620459
GT77 (2): 628297; 624734
GT139 (1): 525424
GTnc (4): 619024; 591330; 563864; 595038
PL8 (2): 615505; 510883
PL14 (1): 605249
PL38 (1): 526442
CE4 (22): 517540; 692822; 555415; 614563; 552136; 618350; 602818; 617750; 618365; 654594; 613248; 528280; 539347; 622175; 568498; 594605; 562506; 538329; 614747; 682148; 617361; 630066
CE9 (2): 554527; 316533
CEnc (4): 621698; 643891; 200284; 599701
CEnc+CBM108 (2): 652739; 631204
AA1 (7): 612699; 595044; 511211; 621867; 658097; 553251; 533359
AA3 (1): 629444
AA5 (2): 569184; 609695
AA6 (5): 628484; 629903; 643637; 628487; 611321
CBM1+GH45 (2): 634402; 683810
CBM12 (1): 613899
CBM13 (10): 692982; 624863; 607563; 635700; 288993; 609801; 606900; 669719; 601643; 606048
CBM13+CBM13+CBM13+CBM13 (2): 530321; 692320
CBM14 (1): 626540
CBM21 (5): 600969; 620276; 624577; 570924; 611265
CBM48 (2): 697283; 589020
CBM48+GH13 (1): 624847
CBM50 (4): 563116; 510246; 552877; 610781